MapMan bin: Chromatin organisation > histone chaperone activities > CAF1 histone chaperone complex > component CAF1b/FAS2
Species: Oryza alta
Database: MapMan bin assignment (PLAZA 5.0)
Identifier: 12.2.1.2
Parent bin: Chromatin organisation > histone chaperone activities > CAF1 histone chaperone complex

Genes assigned to this bin (2):
- GWHGAZTO046356
- GWHGAZTO093285
